MapMan bin: RNA biosynthesis > RNA polymerase III-dependent transcription > TFIIIb transcription factor complex
Species: Erigeron canadensis
Database: MapMan bin assignment (PLAZA 5.0)
Identifier: 15.4.3
Parent bin: RNA biosynthesis > RNA polymerase III-dependent transcription
Child terms with annotated genes: RNA biosynthesis > RNA polymerase III-dependent transcription > TFIIIb transcription factor complex > component BRF1 (1); RNA biosynthesis > RNA polymerase III-dependent transcription > TFIIIb transcription factor complex > component BDP1 (1)

RNA biosynthesis > RNA polymerase III-dependent transcription > TFIIIb transcription factor complex > component BRF1 (1):
- ECA233G5306

RNA biosynthesis > RNA polymerase III-dependent transcription > TFIIIb transcription factor complex > component BDP1 (1):
ECA234G4722
